Carotenoid biosynthesis in Cupriavidus cauae
Subsystem of 2608999.3 (emmamglass/ProbioticsAndWomensHealth), a genome-scale metabolic model of Cupriavidus cauae. It holds 8 reactions and 3 genes.
The model file names no subsystems; reactions are grouped by the subsystem or pathway that their identifiers have in BiGG, VMH, KEGG or MetaCyc, so a group may be only a fragment of its pathway.
Gene identifiers with a prefix, such as azo:azo1883, appear to be sequence matches in KEGG and can belong to other species.

- 2 Geranylgeranyl diphosphate → PPi + H+ + Prephytoene diphosphate in the cytosol. Prephytoene-Diphosphate Synthase (EC 2.5.1.32, 2.5.1.99), encoded by azo:azo1883 or cgd:CR3_1543.
- Prephytoene diphosphate ⇌ 15-cis-Phytoene + PPi + H+ in the cytosol. Prephytoene-Diphosphate Synthase (EC 2.5.1.32), encoded by azo:azo1883 or cgd:CR3_1543.
- Prephytoene diphosphate ⇌ Phytoene + PPi + H+ in the cytosol. PSase (EC 2.5.1.32), encoded by azo:azo1883 or cgd:CR3_1543.
- 3,4-Dehydrorhodopin + S-Adenosyl-L-methionine ⇌ Anhydrorhodovibrin + S-Adenosyl-homocysteine + H+ in the cytosol. S-Adenosyl-L-Methionine:Demethylspheroidene O-Methyltransferase (EC 2.1.1.-, 2.1.1.210), encoded by alv:Alvin_2564.
- Hydroxyspirilloxanthin + S-Adenosyl-L-methionine ⇌ Spirilloxanthin + S-Adenosyl-homocysteine + H+ in the cytosol. S-Adenosyl-L-Methionine:Demethylspheroidene O-Methyltransferase (EC 2.1.1.-, 2.1.1.210), encoded by alv:Alvin_2564.
- Rhodopin + S-Adenosyl-L-methionine ⇌ 3,4-Dihydroanhydrorhodovibrin + S-Adenosyl-homocysteine + H+ in the cytosol. S-Adenosyl-L-Methionine:Demethylspheroidene O-Methyltransferase (EC 2.1.1.210), encoded by alv:Alvin_2564.
- 3',4'-Dihydrorhodovibrin + S-Adenosyl-L-methionine ⇌ 3,4,3',4'-Tetrahydrospirilloxanthin + S-Adenosyl-homocysteine + H+ in the cytosol. S-Adenosyl-L-Methionine:Demethylspheroidene O-Methyltransferase (EC 2.1.1.210), encoded by alv:Alvin_2564.
- Demethylspheroidene + S-Adenosyl-L-methionine ⇌ Spheroidene + S-Adenosyl-homocysteine + H+ in the cytosol. S-Adenosyl-L-Methionine:Demethylspheroidene O-Methyltransferase (EC 2.1.1.210), encoded by alv:Alvin_2564.

Genes: azo:azo1883, cgd:CR3_1543, alv:Alvin_2564